Peptidoglycan recycling in Iningainema tapete BLCC-T55

Class: Cell wall biogenesis. Proteins placed by automatic annotation (unreviewed entries).

Member: anhydro-N-acetylmuramic acid kinase (EC 2.7.1.170). Genes: anmK (ICL16_30345, A0A8J6XHW2)
  1,6-anhydro-N-acetyl-beta-muramate + ATP + H2O = N-acetyl-D-muramate 6-phosphate + ADP + H(+) [RHEA:24952]
